ADP-L-glycero-beta-D-manno-heptose biosynthesis in Pseudofrankia asymbiotica

Class: Nucleotide-sugar biosynthesis. Proteins placed by automatic annotation (unreviewed entries).

Sub-pathway: ADP-L-glycero-beta-D-manno-heptose from D-glycero-beta-D-manno-heptose 7-phosphate
Step 3 of 4: D-glycero-beta-D-manno-heptose 1-phosphate adenylyltransferase (EC 2.7.7.70); D-glycero-beta-D-manno-heptose-7-phosphate kinase (EC 2.7.1.167). Genes: hldE (BL253_32325, A0A1V2I1P2)
  D-glycero-beta-D-manno-heptose 1-phosphate + ATP + H(+) = ADP-D-glycero-beta-D-manno-heptose + diphosphate [RHEA:27465]
  D-glycero-beta-D-manno-heptose 7-phosphate + ATP = D-glycero-beta-D-manno-heptose 1,7-bisphosphate + ADP + H(+) [RHEA:27473]
